Organism: Rattus norvegicus (translated from human by orthology)

Regulation collected from pathway and interaction resources:
A0A023IKC6 acts on [this gene product] [Macrophage; PMID 14966190]
A0A023IKG5 acts on [this gene product] [Macrophage; PMID 14966190]
A0A023ILQ6 acts on [this gene product] [Macrophage; PMID 14966190]
A0A023ILS4 acts on [this gene product] [Macrophage; PMID 14966190]
A0A8I5ZQ79 acts on [this gene product] [Macrophage; PMID 14966190]
A0A8I6ANG9 acts on [this gene product] [Macrophage; PMID 14966190]
A0A8I6G527 acts on [this gene product] [Macrophage; PMID 14966190]
Nsfl1c inhibits [this gene product] [SIGNOR; PMID 15498563]
RT1-DOa acts on [this gene product] [Macrophage; PMID 14966190]
RT1-Ha acts on [this gene product] [Macrophage; PMID 14966190]
Signalling regulators without a cited paper, each activates [this gene product]: Casp3, Ifng [Wang]
Signalling regulators without a cited paper, each inhibits [this gene product]: Cst6 [Wang]
Signalling regulators without a cited paper, each acts on [this gene product]: Mapk1 [PhosphoPoint]
Sp1 (Transcription factor Sp1) induces transcription of [this gene product] [DoRothEA-A, ExTRI, HTRI, HTRIdb, RegNetwork, TRED, TRRUST, DoRothEA confidence A; PMID 11742542, 14563703]
Sp3 induces transcription of [this gene product] [DoRothEA-A, ExTRI, HTRI, HTRIdb, RegNetwork, TRED, TRRUST, DoRothEA confidence A; PMID 11742542, 14563703]
Egr1 induces transcription of [this gene product] [ExTRI, NTNU.Curated; PMID 9299571]
Foxo1 (Forkhead box protein O1) induces transcription of [this gene product] [ExTRI, NTNU.Curated, Pavlidis2021; PMID 20088826]
Foxp3 regulates transcription of [this gene product] [HTRIdb; PMID 20554955]
Jun (Transcription factor Jun) induces transcription of [this gene product] [KEGG, TRRUST, DoRothEA confidence A; PMID 9038212]
Ppara (Peroxisome proliferator-activated receptor alpha) induces transcription of [this gene product] [ExTRI, NTNU.Curated; PMID 21700710]
Transcription factors without a cited paper, each regulates transcription of [this gene product]: Fos [KEGG, PAZAR, DoRothEA confidence A]
Binding partners, no direction known: A0A8I6AJJ4 [BioGRID, HINT, HPRD, SPIKE; PMID 9548757, 12949073, 16189514]; A0A8I6AKE1 [BioGRID, HINT, HPRD, SPIKE; PMID 12921779, 33961781, 9585570, 16189514]; Cst7 [HPRD, SPIKE; PMID 9632704, 9733783, 16189514]; Csta [BioGRID, HINT, HPRD, SPIKE; PMID 12921779, 33961781, 9585570, 16189514]; Csta [BioGRID, HINT, HPRD, SPIKE; PMID 12921779, 33961781, 9585570, 16189514]; Csta3 [BioGRID, HINT, HPRD, SPIKE; PMID 12921779, 33961781, 9585570, 16189514]; Cstdc4 [BioGRID, HINT, HPRD, SPIKE; PMID 12921779, 33961781, 9585570, 16189514]; [this gene product] [BioGRID, HINT, HPRD; PMID 38181791, 10022822, 12431059, 18278855, 18379686, 19515558, 19616430, 19761244, 21184410, 21326229, 23658062, 26992470, 29590750, 37853179, 38630165, 9585570]; D3ZAJ1 [BioGRID, HINT, HPRD, SPIKE; PMID 12921779, 33961781, 9585570, 16189514]; F1M861 [BioGRID, HINT, HPRD, SPIKE; PMID 12921779, 33961781, 9585570, 16189514]; Nfkb1 [KEGG]; Rxra [HPRD, SPIKE; PMID 9837884, 9918848, 16189514]; Serpinb3 [BioGRID, HINT, HPRD, SPIKE; PMID 9548757, 12949073, 16189514]; Stfa2l1 [BioGRID, HINT, HPRD, SPIKE; PMID 12921779, 33961781, 9585570, 16189514]; Stfa2l2 [BioGRID, HINT, HPRD, SPIKE; PMID 12921779, 33961781, 9585570, 16189514]; Stfa3l1 [BioGRID, HINT, HPRD, SPIKE; PMID 12921779, 33961781, 9585570, 16189514]

Target: Ctsl
Identifier: P07154
Protein name: Procathepsin L